Type V secretion system in Edwardsiella ictaluri 93-146

Genome GCF_000022885.2 (Gammaproteobacteria); 2 of 4 orthologous groups present.

- FhaC, Two-partner (type Vb) secretion system  protein, HlyB/FhaC/ShlB/HecB family (COG2831): NT01EI_RS04415 (WP_015870382.1, 559 aa), NT01EI_RS13370 (WP_015872298.1, 579 aa), NT01EI_RS14570 (WP_015872544.1, 580 aa)
- TamB, Autotransporter translocation and assembly protein TamB (COG2911): NT01EI_RS01970 (WP_015869879.1, 1254 aa)
Not found in this genome: Hia (COG5295), EstA (COG5571)
